Phosphatidylinositol phosphate biosynthesis in Streptomyces cahuitamycinicus

Class: Phospholipid metabolism. Proteins placed by automatic annotation (unreviewed entries).

Member. Genes: C1J00_15715 (A0A2N8TQJ7)
  a CDP-1,2-diacyl-sn-glycerol + 1D-myo-inositol 3-phosphate = a 1,2-diacyl-sn-glycero-3-phospho-(1D-myo-inositol-3-phosphate) + CMP + H(+) [RHEA:60504]
  1,2-di-(9Z-octadecenoyl)-sn-glycero-3-cytidine-5'-diphosphate + 1D-myo-inositol 3-phosphate = 1,2-di-(9Z-octadecenoyl)-sn-glycero-3-phospho-(1D-myo-inositol-3-phosphate) + CMP + H(+) [RHEA:61216]
